A KEGG organism pathway
Organism: Metallumcola ferriviriculae (Prokaryotes > Bacteria > Clostridia > Metallumcola)
Genes are placed on KEGG's reference pathway by orthology. The organism may not use every step.
Only part of this genome's gene assignments is listed here.

Reactions:
- D-Glucose 1-phosphate => dTDP-glucose. dTTP + D-Glucose 1-phosphate <=> Diphosphate + dTDP-glucose (R02328, EC 2.7.7.24). Catalysed by glucose-1-phosphate thymidylyltransferase: rfbA (MFMK1_000686).
- dTDP-glucose => dTDP-4-oxo-6-deoxy-D-glucose. dTDP-glucose <=> dTDP-4-oxo-6-deoxy-D-glucose + H2O (R06513, EC 4.2.1.46). Catalysed by dTDP-glucose 4,6-dehydratase: rfbB (MFMK1_000685).

Name of this pathway: Acarbose and validamycin biosynthesis - Metallumcola ferriviriculae
KEGG pathway dbc00525
Class: Metabolism > Biosynthesis of other secondary metabolites
